# Cell wall organisation > cutin and suberin > cuticular lipid formation > monoacylglyceryl ester monomer biosynthesis > suberin sn-glycerol-3-phosphate acyltransferase

Organism: Carica papaya
Source: MapMan bin assignment (PLAZA 5.0)

Genes assigned to this bin (1):
- Cpa.g.sc19.286

Identifier: 21.9.1.5.2
Parent bin: Cell wall organisation > cutin and suberin > cuticular lipid formation > monoacylglyceryl ester monomer biosynthesis
